# Bacterial chemotaxis - Microbacterium oxydans
KEGG pathway moy02030
Organism: Microbacterium oxydans (Prokaryotes > Bacteria > Actinomycetota > Microbacterium)
Genes are placed on KEGG's reference pathway by orthology. The organism may not use every step.
Class: Cellular Processes > Cell motility

## Interactions and regulation (reference wiring, genes placed by orthology)
- The complex of fliN + fliM + fliG acts indirectly on the complex of pomA + motB.
- D-Ribose activates alsB/xypA.

## Genes
- alsB (CVS54_03326): D-allose-binding periplasmic protein [K10439]
- xypA (CVS54_03538): Xylitol-binding protein [K10439]
- fliG (CVS54_00997): Flagellar motor switch protein FliG [K02410]
- fliM (CVS54_00979): Flagellar motor switch protein FliM [K02416]
- fliN (CVS54_00978): Flagellar motor switch protein FliN [K02417]
- pomA (CVS54_00981): Chemotaxis protein PomA [K02556]
- motB (CVS54_00980): Motility protein [K02557]
